Vesicle trafficking > post-Golgi trafficking > vesicle tethering > RAB-GTPase membrane association > RAB-GDI displacement factor (GDF) activities > H-class Rab-GDF protein
Carica papaya, MapMan bin assignment (PLAZA 5.0)

Identifier: 22.3.4.4.3.3
Parent bin: Vesicle trafficking > post-Golgi trafficking > vesicle tethering > RAB-GTPase membrane association > RAB-GDI displacement factor (GDF) activities

Genes assigned to this bin (1):
- Cpa.g.sc622.2
